# Do025500.1 targets

Organism: Dichanthelium oligosanthes
Source: PlantRegMap
Method: promoter motif matches that lie in conserved elements or pass the FunTFBS conservation filter

Targets with a functional binding site (FunTFBS) (25):
Do001056.1, Do001162.1, Do001682.1, Do001797.1, Do003466.1, Do004234.1, Do007136.1, Do008156.1, Do008206.1, Do012014.1, Do014965.1, Do015566.1, Do015781.1, Do016557.1, Do016593.1, Do016803.1, Do017613.1, Do019676.1, Do020534.1, Do020792.1, Do025386.1, Do027016.1, Do027339.1, Do028503.1, Do029025.1

Targets with a motif in a conserved element (38):
Do000144.1, Do000919.1, Do001075.1, Do002597.1, Do002774.1, Do002998.1, Do003229.1, Do003371.1, Do003509.1, Do003747.1, Do005480.1, Do007688.1, Do007883.1, Do009460.1, Do009559.1, Do010878.1, Do013103.1, Do013693.1, Do014342.1, Do014988.1, Do015572.1, Do016087.1, Do016324.1, Do016421.1, Do019159.1,
Do019350.1, Do019702.1, Do021491.1, Do021520.1, Do021826.1, Do022437.1, Do022503.1, Do023039.1, Do023144.1, Do024572.1, Do025568.1, Do026917.1, Do027955.1
